# Phosphotransferase system (PTS) - Litchfieldia suaedae
KEGG pathway csua02060
Organism: Litchfieldia suaedae (Prokaryotes > Bacteria > Bacilli > Litchfieldia)
Derived from the reference map by orthology, which does not show that the pathway is active here.
Class: Environmental Information Processing > Membrane transport

[Interactions and regulation (reference wiring, genes placed by orthology)]
* ptsP activates IM538_03630 [ptsH]/IM538_09605 [ptsH] by phosphorylation.
* IM538_03630 [ptsH]/IM538_09605 [ptsH] activates IM538_01770 [crr] and the complex of treP + IM538_01770 [crr] by phosphorylation.
* IM538_01770 [crr] is linked to D-Glucose 6-phosphate (relation type not given).
* IM538_01770 [crr] is linked to Maltose 6'-phosphate/D-Glucose 6-phosphate (relation type not given).
* IM538_01770 [crr] is linked to Arbutin 6-phosphate/Salicin 6-phosphate/6-Phospho-beta-D-glucosyl-(1,4)-D-glucose (relation type not given).
* IM538_01770 [crr] is linked to N-Acetylmuramic acid 6-phosphate (relation type not given).
* The complex of treP + IM538_01770 [crr] is linked to alpha,alpha'-Trehalose 6-phosphate (relation type not given).
* IM538_03630 [ptsH]/IM538_09605 [ptsH] activates IM538_15220 [fruA] by phosphorylation.
* D-Glucose is linked to IM538_01770 [crr] (relation type not given).
* pfkB is linked to beta-D-Fructose 1,6-bisphosphate (relation type not given).
* Maltose/D-Glucose is linked to IM538_01770 [crr] (relation type not given).
* Arbutin/Salicin/Cellobiose is linked to IM538_01770 [crr] (relation type not given).
* alpha,alpha-Trehalose is linked to the complex of treP + IM538_01770 [crr] (relation type not given).
* N-Acetylmuramate is linked to IM538_01770 [crr] (relation type not given).

[Genes]
* pfkB (IM538_15225): 1-phosphofructokinase [K00882; EC 2.7.1.56]
* IM538_15220: PTS sugar transporter subunit IIA [K02770; EC 2.7.1.202]
* IM538_01770: PTS glucose transporter subunit IIA [K02777; EC 2.7.1.-]
* IM538_03630: HPr family phosphocarrier protein [K02784]
* IM538_09605: phosphocarrier protein HPr [K02784]
* treP (IM538_01760): PTS system trehalose-specific EIIBC component [K02819; EC 2.7.1.201]
* ptsP (IM538_09610): phosphoenolpyruvate--protein phosphotransferase [K08483; EC 2.7.3.9]
